Organism: Mus musculus (translated from human by orthology)

Regulation collected from pathway and interaction resources:
Hipk2 (Homeodomain-interacting protein kinase 2) acts on [this gene product] [PhosphoSite, iPTMnet; PMID 25659434]
Signalling regulators without a cited paper, each activates [this gene product]: Klf1 [Wang]
Ar (Androgen receptor) regulates transcription of [this gene product] [HTRIdb; PMID 20610535]
E2f4 (Transcription factor E2F4) regulates transcription of [this gene product] [HTRIdb; PMID 17531812]
Foxp3 (Forkhead box protein P3) regulates transcription of [this gene product] [HTRIdb; PMID 20554955]
Phosphorylation at Ser71 by Hipk2 [PhosphoSite]
Phosphorylation at Ser78 by Hipk2 [PhosphoSite]
Phosphorylation at Ser91 by Hipk2 [PhosphoSite]
Phosphorylation at Ser100 by Hipk2 [PhosphoSite]
Phosphorylation at Ser107 by Hipk2 [PhosphoSite]
Phosphorylation at Ser110 by Hipk2 [PhosphoSite]
Phosphorylation at Ser215 by Hipk2 [PhosphoSite]
Phosphorylation at Ser223 by Hipk2 [PhosphoSite]
Phosphorylation at Ser249 by Hipk2 [PhosphoSite]
Binding partners, no direction known: Ctbp2 [HINT, HPRD, HuRI, Lit-BM-17; PMID 9724649, 12556451]; Fhl3 [HINT, HuRI, IntAct, Lit-BM-17; PMID 12556451, 30217970, 25416956, 27107012, 32296183]; Traf2 [HuRI, IntAct; PMID 25416956, 32296183]

Target: Klf3
Identifier: Q60980
Protein name: Krueppel-like factor 3